# Cell division > endoreduplication > somatic DNA topoisomerase VI complex

Organism: Marchantia polymorpha
Source: MapMan bin assignment (MapMan store resource 538)

Cell division > endoreduplication > somatic DNA topoisomerase VI complex > subunit TOP6A (1):
- mapoly0114s0011

Cell division > endoreduplication > somatic DNA topoisomerase VI complex > subunit TOP6B (1):
mapoly0042s0060

Identifier: 13.9.1
Parent bin: Cell division > endoreduplication
Child terms with annotated genes: Cell division > endoreduplication > somatic DNA topoisomerase VI complex > subunit TOP6A (1); Cell division > endoreduplication > somatic DNA topoisomerase VI complex > subunit TOP6B (1)
